Malonyl-CoA biosynthesis in Coniella lustricola

Class: Lipid metabolism. Proteins placed by automatic annotation (unreviewed entries).

Sub-pathway: malonyl-CoA from acetyl-CoA
Step 1 of 1: biotin carboxylase (EC 6.3.4.14); acetyl-CoA carboxylase (EC 6.4.1.2). Genes: BD289DRAFT_483508 (A0A2T3A511)
  N(6)-biotinyl-L-lysyl-[protein] + hydrogencarbonate + ATP = N(6)-carboxybiotinyl-L-lysyl-[protein] + ADP + phosphate + H(+) [RHEA:13501]
  hydrogencarbonate + acetyl-CoA + ATP = malonyl-CoA + ADP + phosphate + H(+) [RHEA:11308]
